Photosynthesis > photophosphorylation > photosystem II > photosynthetic acclimation > regulatory phosphorylation > protein kinase (STN8)
Citrus clementina, MapMan bin assignment (PLAZA 5.0)

Identifier: 1.1.1.5.1.2
Parent bin: Photosynthesis > photophosphorylation > photosystem II > photosynthetic acclimation > regulatory phosphorylation

Genes assigned to this bin (1):
- LOC18038021 (serine/threonine-protein kinase STN8, chloroplastic)
